A KEGG organism pathway
Organism: Ceratosolen solmsi marchali (fig wasp) (Eukaryotes > Animals > Insects > Hymenoptera)
The steps and any description are KEGG's general ones. This genome's genes are matched to them by orthology.

Reaction sequence 1
1. Acetyl-CoA + Oxaloacetate <=> Citrate. Citrate + CoA <=> Acetyl-CoA + H2O + Oxaloacetate (R00351, EC 2.3.3.1). Catalysed by citrate synthase: kdn (105360228), 105362644.
2. Citrate <=> Isocitrate. Citrate <=> cis-Aconitate + H2O (R01325, EC 4.2.1.3). Catalysed by aconitate hydratase: 105362114, 105368006. Then: Isocitrate <=> cis-Aconitate + H2O (R01900, EC 4.2.1.3). Catalysed by aconitate hydratase: 105362114, 105368006. Alternatively: Citrate <=> Isocitrate (R01324, EC 4.2.1.3). Catalysed by aconitate hydratase: 105362114, 105368006.
3. Isocitrate => 2-Oxoglutarate. Isocitrate + NADP+ <=> Oxalosuccinate + NADPH + H+ (R01899, EC 1.1.1.42). Catalysed by isocitrate dehydrogenase: Idh (105368315). Then: Oxalosuccinate <=> 2-Oxoglutarate + CO2 (R00268, EC 1.1.1.42). Catalysed by isocitrate dehydrogenase: Idh. Alternatively: Isocitrate + NADP+ <=> 2-Oxoglutarate + CO2 + NADPH + H+ (R00267, EC 1.1.1.42). Catalysed by isocitrate dehydrogenase: Idh. Alternatively: Isocitrate + NAD+ <=> 2-Oxoglutarate + CO2 + NADH + H+ (R00709, EC 1.1.1.41). Catalysed by isocitrate dehydrogenase (NAD+): Idh3g (105359917), Idh3b (105361700), Idh3a (105366103).
4. 2-Oxoglutarate + Enzyme N6-(lipoyl)lysine => [Dihydrolipoyllysine-residue succinyltransferase] S-succinyldihydrolipoyllysine. 2-Oxoglutarate + Thiamin diphosphate <=> 3-Carboxy-1-hydroxypropyl-ThPP + CO2 (R00621, EC 1.2.4.2). Catalysed by 2-oxoglutarate dehydrogenase E1 component: Nc73EF (105362852), 105365231. Then: 3-Carboxy-1-hydroxypropyl-ThPP + Enzyme N6-(lipoyl)lysine <=> [Dihydrolipoyllysine-residue succinyltransferase] S-succinyldihydrolipoyllysine + Thiamin diphosphate (R03316, EC 1.2.4.2). Catalysed by 2-oxoglutarate dehydrogenase E1 component: Nc73EF, 105365231. Alternatively: 2-Oxoglutarate + Enzyme N6-(lipoyl)lysine <=> [Dihydrolipoyllysine-residue succinyltransferase] S-succinyldihydrolipoyllysine + CO2 (R01700, EC 1.2.4.2). Catalysed by 2-oxoglutarate dehydrogenase E1 component: Nc73EF, 105365231.
5. [Dihydrolipoyllysine-residue succinyltransferase] S-succinyldihydrolipoyllysine <=> Succinyl-CoA + Enzyme N6-(dihydrolipoyl)lysine. Succinyl-CoA + Enzyme N6-(dihydrolipoyl)lysine <=> CoA + [Dihydrolipoyllysine-residue succinyltransferase] S-succinyldihydrolipoyllysine (R02570, EC 2.3.1.61). Catalysed by 2-oxoglutarate dehydrogenase E2 component (dihydrolipoamide succinyltransferase): 105367357.
6. Enzyme N6-(dihydrolipoyl)lysine <=> Enzyme N6-(lipoyl)lysine. Enzyme N6-(dihydrolipoyl)lysine + NAD+ <=> Enzyme N6-(lipoyl)lysine + NADH + H+ (R07618, EC 1.8.1.4). Catalysed by dihydrolipoyl dehydrogenase: 105360604.
7. Succinyl-CoA <=> Succinate. GTP + Succinate + CoA <=> GDP + Orthophosphate + Succinyl-CoA (R00432, EC 6.2.1.4). Catalysed by succinyl-CoA synthetase alpha subunit: Scsalpha1 (105364708); succinyl-CoA synthetase beta subunit: 105362157, ScsbetaA (105367937). Alternatively: ITP + Succinate + CoA <=> IDP + Orthophosphate + Succinyl-CoA (R00727, EC 6.2.1.4). Catalysed by succinyl-CoA synthetase alpha subunit: Scsalpha1; succinyl-CoA synthetase beta subunit: 105362157, ScsbetaA.
8. Succinate <=> Fumarate. Quinone + Succinate <=> Hydroquinone + Fumarate (R02164, EC 1.3.5.1). Catalysed by succinate dehydrogenase (ubiquinone) flavoprotein subunit: SdhA (105366575); succinate dehydrogenase (ubiquinone) iron-sulfur subunit: 105365893; succinate dehydrogenase (ubiquinone) cytochrome b560 subunit: 105363600; succinate dehydrogenase (ubiquinone) membrane anchor subunit: SdhD (105366078).
9. Fumarate <=> (S)-Malate. (S)-Malate <=> Fumarate + H2O (R01082, EC 4.2.1.2). Catalysed by fumarate hydratase, class II: 105363203.
10. (S)-Malate <=> Oxaloacetate. (S)-Malate + NAD+ <=> Oxaloacetate + NADH + H+ (R00342, EC 1.1.1.37). Catalysed by malate dehydrogenase: Mdh1 (105360230); malate dehydrogenase: 105364641, Mdh2 (105366728), 105366780.

Reaction sequence 2
1. Pyruvate + Thiamin diphosphate => 2-(alpha-Hydroxyethyl)thiamine diphosphate. Pyruvate + Thiamin diphosphate <=> 2-(alpha-Hydroxyethyl)thiamine diphosphate + CO2 (R00014, EC 1.2.4.1). Catalysed by pyruvate dehydrogenase E1 component subunit alpha: 105365036, 105368462; pyruvate dehydrogenase E1 component subunit beta: Pdhb (105362129), 105364193.
2. 2-(alpha-Hydroxyethyl)thiamine diphosphate + Enzyme N6-(lipoyl)lysine <=> [Dihydrolipoyllysine-residue acetyltransferase] S-acetyldihydrolipoyllysine + Thiamin diphosphate (R03270, EC 1.2.4.1). Catalysed by pyruvate dehydrogenase E1 component subunit alpha: 105365036, 105368462; pyruvate dehydrogenase E1 component subunit beta: Pdhb, 105364193.
3. [Dihydrolipoyllysine-residue acetyltransferase] S-acetyldihydrolipoyllysine <=> Acetyl-CoA + Enzyme N6-(dihydrolipoyl)lysine. Acetyl-CoA + Enzyme N6-(dihydrolipoyl)lysine <=> CoA + [Dihydrolipoyllysine-residue acetyltransferase] S-acetyldihydrolipoyllysine (R02569, EC 2.3.1.12). Catalysed by pyruvate dehydrogenase E2 component (dihydrolipoyllysine-residue acetyltransferase): muc (105362048).
Alternative to steps 1-3: Pyruvate => Acetyl-CoA. Pyruvate + CoA + NAD+ <=> Acetyl-CoA + CO2 + NADH + H+ (R00209, EC 1.2.1.104). Catalysed by pyruvate dehydrogenase E1 component subunit alpha: 105365036, 105368462; pyruvate dehydrogenase E1 component subunit beta: Pdhb, 105364193; dihydrolipoyl dehydrogenase: 105360604; pyruvate dehydrogenase E2 component (dihydrolipoyllysine-residue acetyltransferase): muc.
4. Enzyme N6-(dihydrolipoyl)lysine <=> Enzyme N6-(lipoyl)lysine. Reaction R07618 (105360604), as in step 6 of reaction sequence 1.

Further reactions
Acetyl-CoA + Oxaloacetate <=> Citrate. ATP + Citrate + CoA <=> ADP + Orthophosphate + Acetyl-CoA + Oxaloacetate (R00352, EC 2.3.3.8). Catalysed by ATP citrate (pro-S)-lyase: ATPCL (105361316).
Oxaloacetate => Phosphoenolpyruvate. GTP + Oxaloacetate <=> GDP + Phosphoenolpyruvate + CO2 (R00431, EC 4.1.1.32). Catalysed by phosphoenolpyruvate carboxykinase (GTP): 105360529.
Oxaloacetate => Phosphoenolpyruvate. ITP + Oxaloacetate <=> IDP + Phosphoenolpyruvate + CO2 (R00726, EC 4.1.1.32). Catalysed by phosphoenolpyruvate carboxykinase (GTP): 105360529.
Pyruvate => Oxaloacetate. ATP + Pyruvate + HCO3- <=> ADP + Orthophosphate + Oxaloacetate (R00344, EC 6.4.1.1). Catalysed by pyruvate carboxylase: PCB (105368272).

Compounds on the reference map, across all species
Pyruvate; Acetyl-CoA; 2-Oxoglutarate; Oxaloacetate; Succinate; Thiamin diphosphate; Phosphoenolpyruvate; Succinyl-CoA; Fumarate; (S)-Malate; Citrate; Isocitrate; cis-Aconitate; 2-(alpha-Hydroxyethyl)thiamine diphosphate; Oxalosuccinate; 3-Carboxy-1-hydroxypropyl-ThPP; Enzyme N6-(lipoyl)lysine; Enzyme N6-(dihydrolipoyl)lysine; [Dihydrolipoyllysine-residue succinyltransferase] S-succinyldihydrolipoyllysine; [Dihydrolipoyllysine-residue acetyltransferase] S-acetyldihydrolipoyllysine

This pathway is Citrate cycle (TCA cycle) - Ceratosolen solmsi marchali (fig wasp).
KEGG pathway csol00020
Class: Metabolism > Carbohydrate metabolism

The citrate cycle (TCA cycle, Krebs cycle) is an important aerobic pathway for the final steps of the oxidation of carbohydrates and fatty acids. The cycle starts with acetyl-CoA, the activated form of acetate, derived from glycolysis and pyruvate oxidation for carbohydrates and from beta oxidation of fatty acids. The two-carbon acetyl group in acetyl-CoA is transferred to the four-carbon compound of oxaloacetate to form the six-carbon compound of citrate. In a series of reactions two carbons in citrate are oxidized to CO2 and the reaction pathway supplies NADH for use in the oxidative phosphorylation and other metabolic processes. The pathway also supplies important precursor metabolites including 2-oxoglutarate. At the end of the cycle the remaining four-carbon part is transformed back to oxaloacetate. According to the genome sequence data, many organisms seem to lack genes for the full cycle, but contain genes for specific segments.

Modules complete in this genome
Citrate cycle, first carbon oxidation, oxaloacetate => 2-oxoglutarate (M00010)
Citrate cycle, second carbon oxidation, 2-oxoglutarate => oxaloacetate (M00011)
Citrate cycle (TCA cycle, Krebs cycle) (M00009)
Pyruvate oxidation, pyruvate => acetyl-CoA (M00307)

Related pathways
Glycolysis / Gluconeogenesis; Ascorbate and aldarate metabolism; Fatty acid biosynthesis; Fatty acid elongation; Fatty acid degradation; Oxidative phosphorylation; Arginine biosynthesis; Alanine, aspartate and glutamate metabolism; Valine, leucine and isoleucine degradation; Tyrosine metabolism; D-Amino acid metabolism; Glyoxylate and dicarboxylate metabolism
